L-valine biosynthesis in Corynebacterium crudilactis

Class: Amino-acid biosynthesis. Proteins placed by automatic annotation (unreviewed entries).

Sub-pathway: L-valine from pyruvate
Step 1 of 4: acetolactate synthase (EC 2.2.1.6). Genes: ccrud_00845 (A0A172QQG7), ccrud_06105 (A0A172QSY3), ccrud_06110 (A0A172QT54)
  2 pyruvate + H(+) = (2S)-2-acetolactate + CO2 [RHEA:25249]
Step 2 of 4: ketol-acid reductoisomerase (NADP(+)) (EC 1.1.1.86); ketol-acid reductoisomerase [NAD(P)(+)] (EC 1.1.1.383). Genes: ilvC (ccrud_06115, A0A172QSZ8)
  (2R)-2,3-dihydroxy-3-methylbutanoate + NADP(+) = (2S)-2-acetolactate + NADPH + H(+) [RHEA:22068]
  (2R,3R)-2,3-dihydroxy-3-methylpentanoate + NADP(+) = (S)-2-ethyl-2-hydroxy-3-oxobutanoate + NADPH + H(+) [RHEA:13493]
Step 3 of 4: dihydroxy-acid dehydratase (EC 4.2.1.9). Genes: ilvD (ccrud_06090, A0A172QT17)
  (2R,3R)-2,3-dihydroxy-3-methylpentanoate = (S)-3-methyl-2-oxopentanoate + H2O [RHEA:27694]
  (2R)-2,3-dihydroxy-3-methylbutanoate = 3-methyl-2-oxobutanoate + H2O [RHEA:24809]
Step 4 of 4: branched-chain-amino-acid transaminase (EC 2.6.1.42). Genes: ccrud_09700 (A0A172QUR5)
  L-isoleucine + 2-oxoglutarate = (S)-3-methyl-2-oxopentanoate + L-glutamate [RHEA:24801]
  L-valine + 2-oxoglutarate = 3-methyl-2-oxobutanoate + L-glutamate [RHEA:24813]
  L-leucine + 2-oxoglutarate = 4-methyl-2-oxopentanoate + L-glutamate [RHEA:18321]
